A pathway in Pan troglodytes.


Also drawn, without a connecting line: DNAH6; HYDIN; RSPH4A; ODAD2; CCDC103 (DNAAF19); ODAD1; ODAD3; CFAP298; DNAAF1; CCDC39; CCDC65 (DRC2); DNAAF2; DNAAF3; CCDC40; DRC1; DNAAF5; DNAH11; GAS8 (DRC4); DNAI1; DNAI2; DNAL1; DNAAF4; DNAAF11; DNAJB13; RSPH1; NME9; SPAG1; RSPH3; RSPH9; ODAD4; ZMYND10; DNAAF6; CCNO; MCIDAS; ADCY6; EFHC1; PKD1; ANKS3; FLCN; PKD2; ANKS6; GPR161; PKD1L1; PKHD1; CEP41; CILK1; CNGA1; INPP5E; RAB23; CNGB1; IQCB1; SDCCAG8; PCARE; LCA5; SMO; CFAP410; NEK1; USP9X; DCDC2; OCRL; PIK3R4; AK7; POMGNT1; KIF7; CEP104; DDX59; TBC1D32; GLI2; SUFU; GALNT11; XPNPEP3; GLI3; GLIS2; ZNF423; EVC; NPHP3; EVC2; NEK8; INVS; CRX; ZIC2; ALMS1; FAM161A; PLK4; ARL2BP; POC1B; HYLS1; POC1A; CENPF; INTU; RAB28; CEP19; KATNIP; RP2; CEP78; KIZ; KIAA0586; NEK2; TAPT1; NME7; TOPORS; CEP120; CSPP1; TTLL5; C2CD3; OFD1; TUB; PIBF1; WDPCP; SCLT1; CEP83; TTBK2; CEP164; CC2D2A; AHI1; NPHP4; TCTN3; B9D1; RP1; TMEM17; RP1L1; TMEM67; B9D2; RPGRIP1; TMEM107; RPGRIP1L; TMEM138; CEP290; CPLANE1; TMEM216; SPATA7; TMEM231; TCTN1; TMEM237; MKS1; TCTN2; NPHP1; BBS4; KIAA0753; CCDC28B; CFAP53; ATXN10; NEK9; CFAP52; TULP1; DYNLT2B; DYNC2H1; DYNC2I1; DYNC2I2; DYNC2LI1; IFT43; IFT140; WDR19; IFT122; TTC21B; WDR35; ARL6; BBS9; BBS5; TTC8; BBS1; BBS7; BBS2; BBIP1; CFAP418; BBS10; LZTFL1; TRIM32; MKKS; BBS12; CLUAP1 (IFT38); IFT57; IFT172; IFT27; IFT80; TRAF3IP1 (IFT54); IFT52; IFT81; ARL13B; PDE6D; UNC119; ARL3; CCNQ; MAK

Gene products (184): GLI2, ADCY6, ANKS3, DCDC2, EFHC1, CFAP410, PCARE, CNGB1, CNGA1, CEP41, ANKS6, PKD1, PKD2, SMO, PIK3R4, OCRL, NEK1, LCA5, IQCB1, INPP5E, CILK1, GPR161, FLCN, USP9X, SDCCAG8, RAB23, PKHD1, PKD1L1, CEP104, GLI3, NEK8, SUFU, KIF7, CRX, NPHP3, INVS, EVC2, EVC, ZIC2, ALMS1, AK7, XPNPEP3, TBC1D32, POMGNT1, GLIS2, GALNT11, DDX59, ZNF423, TULP1, OFD1, KATNIP, INTU, PLK4, PIBF1, NME7, HYLS1, C2CD3, CEP78, NEK2, KIZ, FAM161A, CSPP1, CEP120, CEP19, CENPF, ARL2BP, CFAP52, NEK9, ATXN10, CC2D2A, WDPCP, TTLL5, TOPORS, CEP83, TUB, TAPT1, RP2, KIAA0586, RAB28, POC1A, POC1B, CEP164, TTBK2, SCLT1, CEP290, CFAP53, CCDC28B, KIAA0753, BBS4, TMEM237, TMEM231, TMEM216, TMEM138, TMEM107, TMEM67, TCTN2, TMEM17, TCTN1, SPATA7, RPGRIP1L, RPGRIP1, RP1L1, CPLANE1, TCTN3, RP1, NPHP4, NPHP1, MKS1, B9D2, B9D1, AHI1, RSPH1, DRC4, DNAAF11, NME9, MCIDAS, DNAL1, DNAAF4, ODAD3, DNAAF5, DNAI2, CCNO, DNAH6, DNAJB13, DNAAF6, CCDC40, HYDIN, DNAAF19, DNAH11, ODAD2, ZMYND10, ODAD4, DRC1, SPAG1, RSPH3, ODAD1, CCDC39, DRC2, RSPH4A, RSPH9, DNAAF1, CFAP298, DNAI1, DNAAF2, DNAAF3, UNC119, IFT172, ARL3, BBS2, TTC21B, CCNQ, WDR19, IFT27, BBS10, BBS12, MAK, ARL6, BBS7, BBIP1, IFT43, LZTFL1, IFT122, MKKS, WDR35, CFAP418, IFT54, IFT57, BBS1, BBS5, IFT81, TTC8, IFT80, BBS9, TRIM32, IFT38, PDE6D, IFT52, ARL13B, IFT140, DYNC2LI1, DYNC2I1, DYNC2I2, DYNC2H1, DYNLT2B

This is the pathway: Ciliopathies
Organism: Pan troglodytes. WikiPathways WP4803.
This pathway was inferred from Homo sapiens pathway WP4803.gpml (WP4803_r141106) with a 98.0% conversion rate.
Classified as: asphyxiating thoracic dystrophy; congenital heart disease; ciliopathy; juvenile myoclonic epilepsy; holoprosencephaly; polycystic kidney disease; nephronophthisis; medulloblastoma; infertility; Birt-Hogg-Dube syndrome; male infertility; Joubert syndrome; primary ciliary dyskinesia; disease pathway; lethal congenital contracture syndrome; cone-rod dystrophy; Carpenter syndrome; Senior-Loken syndrome; Bardet-Biedl syndrome; Meckel syndrome; Ellis-Van Creveld syndrome; Greig cephalopolysyndactyly syndrome; retinitis pigmentosa; Leber congenital amaurosis; sensorineural hearing loss; oculocerebrorenal syndrome; Pallister-Hall syndrome; orofaciodigital syndrome; hydrolethalus syndrome

The major structures of motile and non-motile cilia (top), the early steps of ciliogenesis (middle), and the links between ciliary trafficking and ciliopathies (bottom) from Reiter 2017.

Diagram labels: Motile cilium structure; Ciliopathy proteins: Motility apparatus; Disease groups: (1),(10); Central pair; Disease groups; (1) Cilia motility, respiratory, brain, heart, organ placement, sperm; Primary ciliary dyskinesia (PCD); (2) Multi-systemic (primary cilia), brain, kidney, skeleton, eyes; Bardet-Biedl syndrome (BBS); Carpenter syndrome (CRPT); Hydrolethalus syndrome (HLS); Joubert syndrome (JBTS); OMIM:309000 Lowe syndrome (OCRL); Oculocerebrorenal syndrome (OCRL); Meckel syndrome (MKS); Cytoplasm; MORM syndrome; OMIM:146510 Pallister-Hall syndrome (PHS); Senior-Loken syndrome (SLSN); Regulation of centrioles and transcription in multiciliated cells; (3) Brain; Holoprosencephaly (HPE); OMIM:254770 Juvenile myoclonic epilepsy (JME); Basal body; OMIM:155255 Medulloblastoma; (4) Eyes; Leber congenital amaurosis (LCA); Cone-rod dystrophy (CRD); Retinitis pigmentosa (RP); (5) Kidney; Nephronophthisis (NPHP); Non-motile cilium structure; Polycystic kidney disease (PKD); Disease groups: (2),(3),(4),(5),(6),(7),(8),(9),(10); (6) Nose; OMIM:107200 Anosmia, isolated congenital; (7) Organ placement, heart; Congenital heart disease (CHD); Situs inversus, heterotaxy; (8) Skeleton; OMIM:225500 Ellis-van Creveld syndrome (EVC); OMIM:175700 Grieg cephalopolysyndactyly syndrome; Jeune asphyxiating thoracic dystrophy (JATD); Orofaciodigital syndrome (OFD); Other: cytosol, Golgi, nucleus, etc.; Short-rib thoracic dysplasia (SRTD); Disease groups: (1),(2),(3),(4),(5),(6),(7),(8); Disease groups: (2),(3),(8); (9) Ears; Hearing loss; (10) Various; OMIM:135150 Birt-Hogg-Dube syndrome; Lethal congenital contracture syndrome (LCCS); Male infertility; Disease groups: (2),(5); Pituitary stalk interruption syndrome (PSIS); Transcription factor; Polycystic kidney disease and hepatic disease; Disease groups: (3),(4); Early ciliogenesis; Centriole or basal body; Mother centriole (basal body); Disease groups: (2),(4),(5),(8),(10); Basal body trafficking; Disease groups: (2); Disease groups: (1),(2),(4),(5),(8); Transition zone; Basal body docking; Centriolar satellites; Unclear or various localization; Disease groups: (2),(4),(5),(7),(8),(10); Ciliary trafficking; IFT dynein subunits; IFT dynein subunits Disease groups: (8); Disease groups: (8); IFT kinesin subunits No known associations with ciliopathies; IFT subcomplex A; Disease groups: (2),(4),(5),(8); IFT subcomplex A Disease groups: (2),(4),(5),(8); BBS proteins; BBSome (IFT-associated); Disease groups: (2),(4); BBSome regulators; BBSome (IFT-associated) Disease groups: (2),(4); IFT subcomplex B; Vesicular trafficking; BBSome regulators Disease groups: (2),(4),(5),(8); LIFT; IFT cilia regulators; Disease groups: (2),(4),(8); Golgi; IFT subcomplex B Disease groups: (2),(4),(5),(8); LIFT Disease groups: (2),(4); IFT cilia regulators Disease groups: (2),(4),(8)
References:
- Reiter JF et al. (2017) Genes and molecular pathways underpinning ciliopathies. Nat Rev Mol Cell Biol. PMID 28698599